Organism: Brachypodium distachyon
Source: MapMan bin assignment (PLAZA 5.0)

Genes assigned to this bin (1):
- LOC104582947 (uncharacterized LOC104582947)

MapMan bin: Photosynthesis > photophosphorylation > cytochrome b6/f complex > assembly > assembly factor (HCF153)
Identifier: 1.1.2.9.3
Parent bin: Photosynthesis > photophosphorylation > cytochrome b6/f complex > assembly
